Siroheme biosynthesis in Aquipluma nitroreducens

Class: Porphyrin-containing compound metabolism. Proteins placed by automatic annotation (unreviewed entries).

Sub-pathway: sirohydrochlorin from precorrin-2
Step 1 of 1: precorrin-2 dehydrogenase (EC 1.3.1.76). Genes: AQPE_0020 (A0A5K7S3G2)
  precorrin-2 + NAD(+) = sirohydrochlorin + NADH + 2 H(+) [RHEA:15613]
